Organism: Paenibacillus rhizosphaerae. Proteins placed by automatic annotation (unreviewed entries).

Member: N-acetylmuramic acid 6-phosphate etherase (EC 4.2.1.126). Genes: murQ (BK138_17270, A0A1R1EP70)
  N-acetyl-D-muramate 6-phosphate + H2O = N-acetyl-D-glucosamine 6-phosphate + (R)-lactate [RHEA:26410]

Pathway: N-acetylmuramate degradation (amino-sugar metabolism) in Paenibacillus rhizosphaerae.
